Amino acid metabolism > biosynthesis > shikimate family > phenylalanine and tyrosine
Asparagus officinalis, MapMan bin assignment (PLAZA 5.0)

Identifier: 4.1.5.2
Parent bin: Amino acid metabolism > biosynthesis > shikimate family
Child terms with annotated genes: Amino acid metabolism > biosynthesis > shikimate family > phenylalanine and tyrosine > chorismate mutase (4); Amino acid metabolism > biosynthesis > shikimate family > phenylalanine and tyrosine > prephenate aminotransferase (PPA-AT) (2); Amino acid metabolism > biosynthesis > shikimate family > phenylalanine and tyrosine > arogenate dehydrogenase (ADH) (3); Amino acid metabolism > biosynthesis > shikimate family > phenylalanine and tyrosine > arogenate dehydratase (ADT) (7)

Amino acid metabolism > biosynthesis > shikimate family > phenylalanine and tyrosine > chorismate mutase (4):
- evm.TU.AsparagusV1_05.1756.V1.1
- evm.TU.AsparagusV1_05.3379.V1.1
- evm.TU.AsparagusV1_06.1533.V1.1
- evm.TU.AsparagusV1_08.1790.V1.1

Amino acid metabolism > biosynthesis > shikimate family > phenylalanine and tyrosine > prephenate aminotransferase (PPA-AT) (2):
evm.TU.AsparagusV1_04.2032.V1.1 evm.TU.AsparagusV1_04.3350.V1.1

Amino acid metabolism > biosynthesis > shikimate family > phenylalanine and tyrosine > arogenate dehydrogenase (ADH) (3):
- evm.TU.AsparagusV1_03.3125.V1.1
- evm.TU.AsparagusV1_01.1847.V1.1
- evm.TU.AsparagusV1_05.468.V1.1

Amino acid metabolism > biosynthesis > shikimate family > phenylalanine and tyrosine > arogenate dehydratase (ADT) (7):
evm.TU.AsparagusV1_02.1975.V1.1 evm.TU.AsparagusV1_02.875.V1.1 evm.TU.AsparagusV1_03.1183.V1.1 evm.TU.AsparagusV1_05.448.V1.1 evm.TU.AsparagusV1_05.451.V1.1 evm.TU.AsparagusV1_07.1027.V1.1 evm.TU.AsparagusV1_10.500.V1.1
